Pathway: Biosynthesis of unsaturated fatty acids - Brucella sp. 2002734562
KEGG pathway bru01040
Organism: Brucella sp. 2002734562 (Prokaryotes > Bacteria > Alphaproteobacteria > Brucella)
Genes are placed on KEGG's reference pathway by orthology. The organism may not use every step.
Class: Metabolism > Lipid metabolism

Reactions
* Palmitoyl-CoA => Hexadecanoic acid. Palmitoyl-CoA + H2O <=> CoA + Hexadecanoic acid (R01274, EC 3.1.2.2, 3.1.2.20, 3.1.2.-). Catalysed by acyl-CoA thioesterase I: BFS01_00390; acyl-CoA thioesterase II: BFS01_09050; acyl-CoA thioesterase: BFS01_07255.
